EMBL GEMs Marinobacter subterrani JG233: Nucleotides
Organism: Marinobacter subterrani JG233
4 reactions and 3 genes.
The model file names no subsystems; reactions are grouped by the subsystem or pathway that their identifiers have in BiGG, VMH, KEGG or MetaCyc, so a group may be only a fragment of its pathway.

reaction | equation | compartment | EC | gene rule | PMID
Adenylate kinase (d form) | DAMP + DATP ⇌ 2 DADP | cytosol | - | - | -
Adenylate kinase | CMP + CTP ⇌ 2 CDP | cytosol | - | WP_048495294.1 | -
Adenylate kinase | CTP + DCMP ⇌ CDP + DCDP | cytosol | - | WP_048495294.1 | -
Sulfate adenylyltransferase | ATP + H+ + Sulfate → Adenosine 5'-phosphosulfate + Diphosphate | cytosol | 2.7.7.4 | WP_048495750.1 and WP_048495751.1 | -

Genes: WP_048495294.1, WP_048495750.1, WP_048495751.1